MapMan bin: Chromatin organisation > post-translational histone modification > histone acetylation > NuA4 histone acetyltransferase complex > Piccolo module > component EAF6
Species: Ceratophyllum demersum
Database: MapMan bin assignment (PLAZA 5.0)
Identifier: 12.3.1.1.1.2
Parent bin: Chromatin organisation > post-translational histone modification > histone acetylation > NuA4 histone acetyltransferase complex > Piccolo module

Genes assigned to this bin (1):
- CDE04G2476
